Pyrimidine salvage in Carboxydothermus hydrogenoformans Z-2901

Genome GCF_000012865.1 (Clostridia); 6 of 11 orthologous groups present.

- Cdd, Cytidine deaminase (COG0295; EC 3.5.4.5): CHY_RS07250 (WP_011344460.1, 132 aa)
- SsnA, Cytosine deaminase (COG0402; EC 3.5.4.1): CHY_RS03150 (WP_011343628.1, 444 aa), CHY_RS06700 (WP_226986686.1, 432 aa)
- PyrR, Uracil phosphoribosyltransferase (COG2065; EC 2.4.2.9): CHY_RS07010 (WP_011344410.1, 183 aa)
- DeoA, Thymidine phosphorylase (COG0213; EC 2.4.2.4): CHY_RS07255 (WP_011344461.1, 442 aa)
- NrdA, Ribonucleotide reductase alpha subunit (COG0209; EC 1.17.4.1): CHY_RS03030 (WP_049752057.1, 1100 aa)
- Tdk, Thymidine kinase (COG1435; EC 2.7.1.21): CHY_RS02620 (WP_011343517.1, 183 aa)
Not found in this genome: Upp (COG0035), Udk (COG0572), NrdB (COG0208), Udp (COG2820), URH1 (COG1957)
